One subsystem of Pseudomonas nicosulfuronedens S14 (Dengtongchu/Genome-metabolic-model), a genome-scale metabolic model of Pseudomonas nicosulfuronedens: 16 reactions and 12 genes.
The model file names no subsystems; reactions are grouped by the subsystem or pathway that their identifiers have in BiGG, VMH, KEGG or MetaCyc, so a group may be only a fragment of its pathway.

1. N-Acetylneuraminate pyruvate-lyase, EC 2.5.1.56
   N-Acetyl-D-mannosamine + H2O + Phosphoenolpyruvate ⇌ N-Acetylneuraminate + Phosphate  (cytosol)

2. Murein polymerizing transglycosylase
   2 Undecaprenyl-diphospho-N-acetylmuramoyl-(N-acetylglucosamine)-L-ala-D-glu-meso-2,6-diaminopimeloyl-D-ala-D-ala [cytosol] → 2 H+ [cytosol] + Two linked disacharide pentapeptide murein units (uncrosslinked, middle of chain) [periplasm] + 2 Undecaprenyl diphosphate [cytosol]
   Genes: NODE_11_length_128411_cov_42_584063_45 or (NODE_11_length_128411_cov_42_584063_45 and NODE_1_length_875225_cov_42_562440_172) or (NODE_11_length_128411_cov_42_584063_45 and NODE_9_length_189331_cov_42_463098_113) or (NODE_11_length_128411_cov_42_584063_45 and NODE_13_length_110899_cov_43_607735_10 and NODE_1_length_875225_cov_42_562440_172) or (NODE_11_length_128411_cov_42_584063_45 and NODE_1_length_875225_cov_42_562440_172 and NODE_2_length_738414_cov_42_341736_186) or (NODE_11_length_128411_cov_42_584063_45 and NODE_1_length_875225_cov_42_562440_172 and NODE_3_length_709285_cov_42_703173_337)

3. Murein crosslinking transpeptidase 1A:(A2pm->D-ala) (periplasm)
   Two linked disacharide pentapeptide murein units (uncrosslinked, middle of chain) → D-Alanine + Two disacharide linked murein units, pentapeptide crosslinked tetrapeptide (A2pm->D-ala) (middle of chain)  (periplasm)
   Genes: NODE_13_length_110899_cov_43_607735_10 or NODE_1_length_875225_cov_42_562440_167 or NODE_3_length_709285_cov_42_703173_337 or NODE_9_length_189331_cov_42_463098_112

4. Murein D,D-carboxypeptidase (murein5px4p) (periplasm), EC 3.4.16.4
   H2O + Two disacharide linked murein units, pentapeptide crosslinked tetrapeptide (A2pm->D-ala) (middle of chain) → D-Alanine + Two disacharide linked murein units, tetrapeptide corsslinked tetrapeptide (A2pm->D-ala) (middle of chain)  (periplasm)
   Genes: NODE_4_length_586607_cov_42_502454_441 or NODE_8_length_224029_cov_42_417701_102 or NODE_9_length_189331_cov_42_463098_116

5. Murein L,D-carboxypeptidase (murein5px4p) (periplasm), EC 3.4.17.13
   H2O + Two disacharide linked murein units, pentapeptide crosslinked tetrapeptide (A2pm->D-ala) (middle of chain) → D-Alanyl-D-alanine + Two disacharide linked murein units, tripeptide crosslinked tetrapeptide (A2pm->D-ala) (middle of chain)  (periplasm)
   Genes: NODE_16_length_80925_cov_41_382373_32

6. Murein crosslinking transpeptidase 1B:(A2pm->A2pm) (periplasm)
   Two linked disacharide pentapeptide murein units (uncrosslinked, middle of chain) → D-Alanyl-D-alanine + Two disacharide linked murein units, pentapeptide corsslinked tripeptide (A2pm->A2pm) (middle of chain)  (periplasm)
   Genes: NODE_13_length_110899_cov_43_607735_10 or NODE_3_length_709285_cov_42_703173_337

7. Murein L,D-carboxypeptidase (murein5px3p) (periplasm), EC 3.4.17.13
   H2O + Two disacharide linked murein units, pentapeptide corsslinked tripeptide (A2pm->A2pm) (middle of chain) → D-Alanyl-D-alanine + Two disacharide linked murein units, tripeptide crosslinked tripeptide (A2pm->A2pm) (middle of chain)  (periplasm)
   Genes: NODE_16_length_80925_cov_41_382373_32

8. Murein D,D-carboxypeptidase (murein5p5p) (periplasm), EC 3.4.16.4
   H2O + Two linked disacharide pentapeptide murein units (uncrosslinked, middle of chain) → D-Alanine + Two linked disacharide pentapeptide and tetrapeptide murein units (uncrosslinked, middle of chain)  (periplasm)
   Genes: NODE_4_length_586607_cov_42_502454_441 or NODE_8_length_224029_cov_42_417701_102 or NODE_9_length_189331_cov_42_463098_116

9. Murein D,D-carboxypeptidase (murein5p4p) (periplasm), EC 3.4.16.4
   H2O + Two linked disacharide pentapeptide and tetrapeptide murein units (uncrosslinked, middle of chain) → D-Alanine + Two linked disacharide tetrapeptide murein units (uncrosslinked, middle of chain)  (periplasm)
   Genes: NODE_4_length_586607_cov_42_502454_441 or NODE_8_length_224029_cov_42_417701_102 or NODE_9_length_189331_cov_42_463098_116

10. Murein L,D-carboxypeptidase (murein4p4p) (periplasm), EC 3.4.17.13
   H2O + Two linked disacharide tetrapeptide murein units (uncrosslinked, middle of chain) → D-Alanine + Two linked disacharide tetrapeptide and tripeptide murein units (uncrosslinked, middle of chain)  (periplasm)
   Genes: NODE_16_length_80925_cov_41_382373_32

11. Murein L,D-carboxypeptidase (murein4p3p) (periplasm), EC 3.4.17.13
   H2O + Two linked disacharide tetrapeptide and tripeptide murein units (uncrosslinked, middle of chain) → D-Alanine + Two linked disacharide tripeptide murein units (uncrosslinked, middle of chain)  (periplasm)
   Genes: NODE_16_length_80925_cov_41_382373_32

12. Murein L,D-carboxypeptidase (murein5p5p) (periplasm), EC 3.4.17.13
   H2O + Two linked disacharide pentapeptide murein units (uncrosslinked, middle of chain) → D-Alanyl-D-alanine + Two linked disacharide pentapeptide and tripeptide murein units (uncrosslinked, middle of chain)  (periplasm)
   Genes: NODE_16_length_80925_cov_41_382373_32

13. Murein D,D-carboxypeptidase (murein5p3p) (periplasm), EC 3.4.16.4
   H2O + Two linked disacharide pentapeptide and tripeptide murein units (uncrosslinked, middle of chain) → D-Alanine + Two linked disacharide tetrapeptide and tripeptide murein units (uncrosslinked, middle of chain)  (periplasm)
   Genes: NODE_4_length_586607_cov_42_502454_441 or NODE_8_length_224029_cov_42_417701_102 or NODE_9_length_189331_cov_42_463098_116

14. Murein polymerizing transglycosylase 2 (three linked units)
   Two linked disacharide pentapeptide murein units (uncrosslinked, middle of chain) [periplasm] + Undecaprenyl-diphospho-N-acetylmuramoyl-(N-acetylglucosamine)-L-ala-D-glu-meso-2,6-diaminopimeloyl-D-ala-D-ala [cytosol] → H+ [cytosol] + Three linked disacharide pentapeptide murein units (uncrosslinked, middle of chain) [periplasm] + Undecaprenyl diphosphate [cytosol]
   Genes: NODE_11_length_128411_cov_42_584063_45 or (NODE_11_length_128411_cov_42_584063_45 and NODE_1_length_875225_cov_42_562440_172) or (NODE_11_length_128411_cov_42_584063_45 and NODE_9_length_189331_cov_42_463098_113) or (NODE_11_length_128411_cov_42_584063_45 and NODE_13_length_110899_cov_43_607735_10 and NODE_1_length_875225_cov_42_562440_172) or (NODE_11_length_128411_cov_42_584063_45 and NODE_1_length_875225_cov_42_562440_172 and NODE_2_length_738414_cov_42_341736_186) or (NODE_11_length_128411_cov_42_584063_45 and NODE_1_length_875225_cov_42_562440_172 and NODE_3_length_709285_cov_42_703173_337)

15. Murein crosslinking transpeptidase 1A:(A2pm->D-ala) (periplasm)
   Three linked disacharide pentapeptide murein units (uncrosslinked, middle of chain) → 2 D-Alanine + Three disacharide linked murein units (pentapeptide crosslinked tetrapeptide (A2pm->D-ala) tetrapeptide corsslinked tetrapeptide (A2pm->D-ala)) (middle of chain)  (periplasm)
   Genes: NODE_13_length_110899_cov_43_607735_10 or NODE_1_length_875225_cov_42_562440_167 or NODE_3_length_709285_cov_42_703173_337

16. Murein D,D-carboxypeptidase (murein5px4px4p) (periplasm), EC 3.4.16.4
   H2O + Three disacharide linked murein units (pentapeptide crosslinked tetrapeptide (A2pm->D-ala) tetrapeptide corsslinked tetrapeptide (A2pm->D-ala)) (middle of chain) → D-Alanine + Three disacharide linked murein units (tetrapeptide crosslinked tetrapeptide (A2pm->D-ala) & tetrapeptide corsslinked tetrapeptide (A2pm->D-ala)) (middle of chain)  (periplasm)
   Genes: NODE_4_length_586607_cov_42_502454_441 or NODE_8_length_224029_cov_42_417701_102 or NODE_9_length_189331_cov_42_463098_116

Genes: NODE_13_length_110899_cov_43_607735_10, NODE_1_length_875225_cov_42_562440_167, NODE_3_length_709285_cov_42_703173_337, NODE_9_length_189331_cov_42_463098_112, NODE_4_length_586607_cov_42_502454_441, NODE_8_length_224029_cov_42_417701_102, NODE_9_length_189331_cov_42_463098_116, NODE_16_length_80925_cov_41_382373_32, NODE_11_length_128411_cov_42_584063_45, NODE_1_length_875225_cov_42_562440_172, NODE_9_length_189331_cov_42_463098_113, NODE_2_length_738414_cov_42_341736_186

Subsystem: Murein Biosynthesis